7,8-dihydroneopterin triphosphate biosynthesis in Bradyrhizobium oligotrophicum S58

Class: Cofactor biosynthesis. Proteins placed by automatic annotation (unreviewed entries).

Sub-pathway: 7,8-dihydroneopterin triphosphate from GTP
Step 1 of 1: GTP cyclohydrolase I (EC 3.5.4.16). Genes: folE (S58_46380, M4ZA98), folE (S58_49980, M4ZB84)
  GTP + H2O = 7,8-dihydroneopterin 3'-triphosphate + formate + H(+) [RHEA:17473]
